Menaquinone biosynthesis in Polystyrenella longa Pla110

Genome GCF_007750395.1 (Planctomycetota); 6 of 12 orthologous groups present.

- MenH, 2-succinyl-6-hydroxy-2,4-cyclohexadiene-1-carboxylate synthase (COG0596; EC 4.2.99.20): Pla110_RS08315 (WP_144995050.1, 290 aa), Pla110_RS11175 (WP_144995846.1, 264 aa), Pla110_RS11290 (WP_144995867.1, 296 aa), Pla110_RS13245 (WP_144996228.1, 295 aa)
- MenE/FadK, O-succinylbenzoic acid-CoA ligase (COG0318; EC 6.2.1.26): Pla110_RS07520 (WP_144994770.1, 1171 aa), Pla110_RS15150 (WP_144996702.1, 558 aa)
- FadM, 1,4-dihydroxy-2-naphthoyl-CoA hydrolase (COG0824; EC 3.1.2.28): Pla110_RS13300 (WP_144996238.1, 133 aa), Pla110_RS13415 (WP_144996259.1, 143 aa), Pla110_RS13770 (WP_144996325.1, 139 aa)
- MqnA, Chorismate dehydratase (COG1427; EC 4.2.1.151): Pla110_RS02065 (WP_144992701.1, 271 aa)
- MtnN, Futalosine hydrolase (COG0775; EC 3.2.2.26): Pla110_RS12875 (WP_144996157.1, 271 aa)
- MqnD, 1,4-dihydroxy-6-naphtoate synthase (COG2107; EC 4.1.-.-): Pla110_RS18005 (WP_144997770.1, 283 aa)
Not found in this genome: MenF (COG1169), MenD (COG1165), MenC (COG1441), MenB (COG0447), MenA (COG1575), Add (COG1816)
